A KEGG organism pathway
Organism: Comamonas sp. B21-038 (Prokaryotes > Bacteria > Betaproteobacteria > Comamonas)
Genes are placed on KEGG's reference pathway by orthology. The organism may not use every step.
Only part of this genome's gene assignments is listed here.

[Genes]
- ligA (MJ205_07905): DNA ligase (NAD+) [K01972; EC 6.5.1.2]
- dnaB (MJ205_14805): replicative DNA helicase [K02314; EC 5.6.2.3]
- dnaG (MJ205_12620): DNA primase [K02316; EC 2.7.7.101]
- polA (MJ205_01900): DNA polymerase I [K02335; EC 2.7.7.7]
- dnaE (MJ205_07390): DNA polymerase III subunit alpha [K02337; EC 2.7.7.7]
- dnaN (MJ205_19300): DNA polymerase III subunit beta [K02338; EC 2.7.7.7]
- holA (MJ205_22115): DNA polymerase III subunit delta [K02340; EC 2.7.7.7]
- dnaQ (MJ205_07230): DNA polymerase III subunit epsilon [K02342; EC 2.7.7.7]
- dnaX (MJ205_09500): DNA polymerase III subunit gamma/tau [K02343; EC 2.7.7.7]
- ssb (MJ205_13300): single-strand DNA-binding protein [K03111]
- ssb (MJ205_18465): single-strand DNA-binding protein [K03111]
- rnhB (MJ205_05845): ribonuclease HII [K03470; EC 3.1.26.4]

Name of this pathway: DNA replication - Comamonas sp. B21-038
KEGG pathway comb03030
Class: Genetic Information Processing > Replication and repair
